MapMan bin: Protein homeostasis > protein quality control > ER Quality Control (ERQC) machinery > calnexin/calreticulin chaperone system
Species: Magnolia biondii
Database: MapMan bin assignment (PLAZA 5.0)
Identifier: 19.1.1.1
Parent bin: Protein homeostasis > protein quality control > ER Quality Control (ERQC) machinery
Child terms with annotated genes: Protein homeostasis > protein quality control > ER Quality Control (ERQC) machinery > calnexin/calreticulin chaperone system > CNX-CRT cycle (5); Protein homeostasis > protein quality control > ER Quality Control (ERQC) machinery > calnexin/calreticulin chaperone system > alpha-1,2 mannosidase (MNS) (1); Protein homeostasis > protein quality control > ER Quality Control (ERQC) machinery > calnexin/calreticulin chaperone system > alpha-1,2 exomannosidase (MNL) (1)

Protein homeostasis > protein quality control > ER Quality Control (ERQC) machinery > calnexin/calreticulin chaperone system > CNX-CRT cycle (5):
MBI07_g18520_MAGBIO, MBI11_g16041_MAGBIO, MBI11_g23190_MAGBIO, MBI18_g31668_MAGBIO, MBI19_g17405_MAGBIO

Protein homeostasis > protein quality control > ER Quality Control (ERQC) machinery > calnexin/calreticulin chaperone system > alpha-1,2 mannosidase (MNS) (1):
- MBI07_g26355_MAGBIO

Protein homeostasis > protein quality control > ER Quality Control (ERQC) machinery > calnexin/calreticulin chaperone system > alpha-1,2 exomannosidase (MNL) (1):
MBI15_g03390_MAGBIO
